Organism: Salegentibacter salegens. Proteins placed by automatic annotation (unreviewed entries).

Sub-pathway: L-histidine from 5-phospho-alpha-D-ribose 1-diphosphate
Step 1 of 9: ATP phosphoribosyltransferase (EC 2.4.2.17). Genes: hisG (SAMN05878281_1866, A0A1M7LEG4)
  1-(5-phospho-beta-D-ribosyl)-ATP + diphosphate = 5-phospho-alpha-D-ribose 1-diphosphate + ATP [RHEA:18473]
Step 3 of 9: phosphoribosyl-AMP cyclohydrolase (EC 3.5.4.19); phosphoribosyl-ATP diphosphatase (EC 3.6.1.31). Genes: hisI (SAMN05878281_1858, A0A1M7LCI7)
  1-(5-phospho-beta-D-ribosyl)-5'-AMP + H2O = 1-(5-phospho-beta-D-ribosyl)-5-[(5-phospho-beta-D-ribosylamino)methylideneamino]imidazole-4-carboxamide [RHEA:20049]
  1-(5-phospho-beta-D-ribosyl)-ATP + H2O = 1-(5-phospho-beta-D-ribosyl)-5'-AMP + diphosphate + H(+) [RHEA:22828]
Step 4 of 9: 1-(5-phosphoribosyl)-5-[(5-phosphoribosylamino)methylideneamino]imidazole-4-carboxamide isomerase (EC 5.3.1.16). Genes: hisA (SAMN05878281_1860, A0A1M7LCJ0)
  1-(5-phospho-beta-D-ribosyl)-5-[(5-phospho-beta-D-ribosylamino)methylideneamino]imidazole-4-carboxamide = 5-[(5-phospho-1-deoxy-D-ribulos-1-ylimino)methylamino]-1-(5-phospho-beta-D-ribosyl)imidazole-4-carboxamide [RHEA:15469]
Step 5 of 9: imidazole glycerol-phosphate synthase (EC 4.3.2.10). Genes: hisF (SAMN05878281_1859, A0A1M7LD67)
  5-[(5-phospho-1-deoxy-D-ribulos-1-ylimino)methylamino]-1-(5-phospho-beta-D-ribosyl)imidazole-4-carboxamide + L-glutamine = D-erythro-1-(imidazol-4-yl)glycerol 3-phosphate + 5-amino-1-(5-phospho-beta-D-ribosyl)imidazole-4-carboxamide + L-glutamate + H(+) [RHEA:24793]
Step 5 of 9: imidazole glycerol-phosphate synthase (EC 4.3.2.10); glutaminase (EC 3.5.1.2). Genes: hisH (SAMN05878281_1862, A0A1M7LD12)
  5-[(5-phospho-1-deoxy-D-ribulos-1-ylimino)methylamino]-1-(5-phospho-beta-D-ribosyl)imidazole-4-carboxamide + L-glutamine = D-erythro-1-(imidazol-4-yl)glycerol 3-phosphate + 5-amino-1-(5-phospho-beta-D-ribosyl)imidazole-4-carboxamide + L-glutamate + H(+) [RHEA:24793]
  L-glutamine + H2O = L-glutamate + NH4(+) [RHEA:15889]
Step 6 of 9: imidazoleglycerol-phosphate dehydratase (EC 4.2.1.19); histidinol-phosphatase (EC 3.1.3.15). Genes: hisB (SAMN05878281_1863, A0A1M7LCV2)
  D-erythro-1-(imidazol-4-yl)glycerol 3-phosphate = 3-(imidazol-4-yl)-2-oxopropyl phosphate + H2O [RHEA:11040]
  L-histidinol phosphate + H2O = L-histidinol + phosphate [RHEA:14465]
Step 7 of 9: histidinol-phosphate transaminase (EC 2.6.1.9). Genes: hisC (SAMN05878281_1864, A0A1M7LDC0)
  L-histidinol phosphate + 2-oxoglutarate = 3-(imidazol-4-yl)-2-oxopropyl phosphate + L-glutamate [RHEA:23744]
Step 9 of 9: histidinol dehydrogenase (EC 1.1.1.23). Genes: hisD (SAMN05878281_1865, A0A1M7LD91)
  L-histidinol + 2 NAD(+) + H2O = L-histidine + 2 NADH + 3 H(+) [RHEA:20641]

Pathway: L-histidine biosynthesis (amino-acid biosynthesis) in Salegentibacter salegens.
